Pathway: Limonene and pinene degradation - Dinoroseobacter shibae
KEGG pathway dsh00903
Organism: Dinoroseobacter shibae (Prokaryotes > Bacteria > Alphaproteobacteria > Dinoroseobacter)
The steps and any description are KEGG's general ones. This genome's genes are matched to them by orthology.
Class: Metabolism > Metabolism of terpenoids and polyketides

## Reactions
- (3S,6R)-6-Isopropenyl-3-methyl-2-oxo-oxepanone => (5R)-6-Hydroxy-5-isopropenyl-2-methylhexanoate. (3S,6R)-6-Isopropenyl-3-methyl-2-oxo-oxepanone + H2O <=> (5R)-6-Hydroxy-5-isopropenyl-2-methylhexanoate (R06391, EC 3.1.1.83). Catalysed by epsilon-lactone hydrolase: Dshi_2588.
- (4R,7R)-4-Isopropenyl-7-methyl-2-oxo-oxepanone => (3R)-6-Hydroxy-3-isopropenyl-heptanoate. (4R,7R)-4-Isopropenyl-7-methyl-2-oxo-oxepanone + H2O <=> (3R)-6-Hydroxy-3-isopropenyl-heptanoate (R06390, EC 3.1.1.83). Catalysed by epsilon-lactone hydrolase: Dshi_2588.
- Perillyl aldehyde => Perillic acid. Perillyl aldehyde + H2O + NAD+ <=> Perillic acid + NADH + H+ (R06366, EC 1.2.1.3). Catalysed by aldehyde dehydrogenase (NAD+): ald (Dshi_3017), puuC (Dshi_3021), Dshi_1430.
- (3S,6S)-6-Isopropenyl-3-methyl-2-oxo-oxepanone => (5S)-6-Hydroxy-5-isopropenyl-2-methylhexanoate. (3S,6S)-6-Isopropenyl-3-methyl-2-oxo-oxepanone + H2O <=> (5S)-6-Hydroxy-5-isopropenyl-2-methylhexanoate (R06393, EC 3.1.1.83). Catalysed by epsilon-lactone hydrolase: Dshi_2588.
- (4S,7R)-4-Isopropenyl-7-methyl-2-oxo-oxepanone => (3S)-6-Hydroxy-3-isopropenyl-heptanoate. (4S,7R)-4-Isopropenyl-7-methyl-2-oxo-oxepanone + H2O <=> (3S)-6-Hydroxy-3-isopropenyl-heptanoate (R06392, EC 3.1.1.83). Catalysed by epsilon-lactone hydrolase: Dshi_2588.
